Solute transport > channels > VIC superfamily > voltage-gated potassium cation channel (AKT/SKOR/GORK-type)
Chondrus crispus, MapMan bin assignment (Mercator4 X4, Ensembl Plants 39)

Identifier: 24.3.2.2
Parent bin: Solute transport > channels > VIC superfamily

Genes assigned to this bin (1):
- CHC_T00001252001 (hypothetical protein)
